Hydrogen sulfide biosynthesis in Aurantimonas aggregata

Class: Sulfur metabolism. Proteins placed by automatic annotation (unreviewed entries).

Sub-pathway: sulfite from sulfate
Step 1 of 3: sulfate adenylyltransferase (EC 2.7.7.4). Genes: cysD (GTW51_12000, A0A6L9MI96), cysD (GTW51_20415, A0A6L9MMV2)
  sulfate + ATP + H(+) = adenosine 5'-phosphosulfate + diphosphate [RHEA:18133]
Step 1 of 3: sulfate adenylyltransferase (EC 2.7.7.4); adenylyl-sulfate kinase (EC 2.7.1.25). Genes: cysN (GTW51_20420, A0A6L9MN95)
  sulfate + ATP + H(+) = adenosine 5'-phosphosulfate + diphosphate [RHEA:18133]
  adenosine 5'-phosphosulfate + ATP = 3'-phosphoadenylyl sulfate + ADP + H(+) [RHEA:24152]
